Organism: Citrus clementina
Source: MapMan bin assignment (PLAZA 5.0)

Genes assigned to this bin (2):
- LOC18041215 (protein ECERIFERUM 2)
- LOC18033139 (protein ECERIFERUM 26)

MapMan bin: Lipid metabolism > fatty acid biosynthesis > endoplasmic reticulum-localized fatty acid elongase (FAE) system > very long chain fatty acid elongation > catalytic protein (CER2)
Identifier: 5.1.6.2.1
Parent bin: Lipid metabolism > fatty acid biosynthesis > endoplasmic reticulum-localized fatty acid elongase (FAE) system > very long chain fatty acid elongation
